Pathway: Degradation of flavonoids - Fontisphaera persica
KEGG pathway fpes00946
Organism: Fontisphaera persica (Prokaryotes > Bacteria > Verrucomicrobiota > Fontisphaera)
The steps and any description are KEGG's general ones. This genome's genes are matched to them by orthology.
Class: Metabolism > Biosynthesis of other secondary metabolites

## Reactions
Rutin => Isoquercitrin. Rutin + H2O <=> Isoquercitrin + beta-L-Rhamnose (R13063, EC 3.2.1.40). Catalysed by alpha-L-rhamnosidase: NXS98_11550.
Naringin => Naringenin 7-O-beta-D-glucoside. Naringin + H2O <=> Naringenin 7-O-beta-D-glucoside + beta-L-Rhamnose (R13064, EC 3.2.1.40). Catalysed by alpha-L-rhamnosidase: NXS98_11550.
